Organism: Nonomuraea terrae. Proteins placed by automatic annotation (unreviewed entries).

Other members. Genes: pgsA (E1286_34260, A0A4R4Y8C0), E1286_04075 (A0A4R4ZBH0)

Pathway: phospholipid metabolism (lipid metabolism) in Nonomuraea terrae.
